Tetrahydrofolate biosynthesis in Pararhodospirillum oryzae

Class: Cofactor biosynthesis. Proteins placed by automatic annotation (unreviewed entries).

Sub-pathway: 2-amino-4-hydroxy-6-hydroxymethyl-7,8-dihydropteridine diphosphate from 7,8-dihydroneopterin triphosphate
Step 3 of 4: dihydroneopterin aldolase (EC 4.1.2.25). Genes: ROR02_07590 (A0A512H5B3)
  7,8-dihydroneopterin = 6-hydroxymethyl-7,8-dihydropterin + glycolaldehyde [RHEA:10540]

Sub-pathway: 7,8-dihydrofolate from 2-amino-4-hydroxy-6-hydroxymethyl-7,8-dihydropteridine diphosphate and 4-aminobenzoate
Step 2 of 2: tetrahydrofolate synthase (EC 6.3.2.17); dihydrofolate synthase (EC 6.3.2.12). Genes: ROR02_19410 (A0A512H8S8)
  (6S)-5,6,7,8-tetrahydrofolyl-(gamma-L-Glu)(n) + L-glutamate + ATP = (6S)-5,6,7,8-tetrahydrofolyl-(gamma-L-Glu)(n+1) + ADP + phosphate + H(+) [RHEA:10580]
  7,8-dihydropteroate + L-glutamate + ATP = 7,8-dihydrofolate + ADP + phosphate + H(+) [RHEA:23584]
  10-formyltetrahydrofolyl-(gamma-L-Glu)(n) + L-glutamate + ATP = 10-formyltetrahydrofolyl-(gamma-L-Glu)(n+1) + ADP + phosphate + H(+) [RHEA:51904]
  (6R)-5,10-methylenetetrahydrofolyl-(gamma-L-Glu)(n) + L-glutamate + ATP = (6R)-5,10-methylenetetrahydrofolyl-(gamma-L-Glu)(n+1) + ADP + phosphate + H(+) [RHEA:51912]

Not placed at a step:
Other members. Genes: ROR02_12680 (A0A512H6R2)
